# Cornified envelope formation - Neoarius graeffei (lesser salmon catfish)
KEGG pathway ngra04382
Organism: Neoarius graeffei (lesser salmon catfish) (Eukaryotes > Animals > Fishes > Siluriformes)
Genes are placed on KEGG's reference pathway by orthology. The organism may not use every step.
Class: Organismal Systems > Development and regeneration

Interactions and regulation (reference wiring, genes placed by orthology)
  Key: -> activation, -| inhibition, => induced expression, =| repressed expression, --- binding, -+- dissociation, ..> indirect effect, -/- lost interaction, ... state change.
  Ultra-long-chain omega-hydroxy fatty acid --- 132883696 [DSG2]/132883698 [DSG2]

Genes
  sptlc1 (132873471): (RefSeq) serine palmitoyltransferase 1 [K00654; EC 2.3.1.50]
  sptlc2a (132894210): (RefSeq) serine palmitoyltransferase 2 [K00654; EC 2.3.1.50]
  ugcg (132873448): (RefSeq) ceramide glucosyltransferase [K00720; EC 2.4.1.80]
  gba1 (132886720): (RefSeq) lysosomal acid glucosylceramidase isoform X1 [K01201; EC 3.2.1.45]
  furinb (132869965): (RefSeq) furin (paired basic amino acid cleaving enzyme) b [K01349; EC 3.4.21.75]
  furina (132899303): (RefSeq) furin (paired basic amino acid cleaving enzyme) a [K01349; EC 3.4.21.75]
  capn1 (132871752): (RefSeq) calpain-1 catalytic subunit isoform X1 [K01367; EC 3.4.22.52]
  capn1b (132874885): (RefSeq) calpain-1 catalytic subunit b isoform X1 [K01367; EC 3.4.22.52]
  132894456: calpain-1 catalytic subunit-like [K01367; EC 3.4.22.52]
  blmh (132901587): (RefSeq) bleomycin hydrolase [K01372; EC 3.4.22.40]
  padi2 (132885116): (RefSeq) protein-arginine deiminase type-2 isoform X1 [K01481; EC 3.5.3.15]
  132869973: histidine ammonia-lyase-like [K01745; EC 4.3.1.3]
  hal (132873222): (RefSeq) histidine ammonia-lyase [K01745; EC 4.3.1.3]
  ppp2r1ba (132876142): serine/threonine-protein phosphatase 2A regulatory subunit A [K03456]
  ppp2r1bb (132901444): serine/threonine-protein phosphatase 2A regulatory subunit A [K03456]
  ppp2r2ab (132873309): serine/threonine-protein phosphatase 2A regulatory subunit B [K04354]
  ppp2r2ca (132882796): serine/threonine-protein phosphatase 2A regulatory subunit B [K04354]
  ppp2r2cb (132890060): serine/threonine-protein phosphatase 2A regulatory subunit B [K04354]
  132890759: serine/threonine-protein phosphatase 2A regulatory subunit B [K04354]
  ppp2r2bb (132895355): serine/threonine-protein phosphatase 2A regulatory subunit B [K04354]
  ppp2r2d (132898564): serine/threonine-protein phosphatase 2A regulatory subunit B [K04354]
  ppp2cb (132873188): (RefSeq) serine/threonine-protein phosphatase 2A catalytic subunit beta isoform [K04382; EC 3.1.3.16]
  ppp2caa (132882097): (RefSeq) protein phosphatase 2 catalytic subunit alpha a isoform X1 [K04382; EC 3.1.3.16]
  kdsr (132890937): (RefSeq) 3-ketodihydrosphingosine reductase [K04708; EC 1.1.1.102]
  tgm1l1 (132871825): (RefSeq) protein-glutamine gamma-glutamyltransferase K [K05619; EC 2.3.2.13]
  132896114: protein-glutamine gamma-glutamyltransferase K-like [K05619; EC 2.3.2.13]
  tgm1 (132896691): (RefSeq) protein-glutamine gamma-glutamyltransferase K [K05619; EC 2.3.2.13]
  132896693: protein-glutamine gamma-glutamyltransferase K-like [K05619; EC 2.3.2.13]
  132896694: protein-glutamine gamma-glutamyltransferase K-like isoform X1 [K05619; EC 2.3.2.13]
  tgm5l (132885160): (RefSeq) transglutaminase 5, like [K05622; EC 2.3.2.13]
  abca12 (132891450): ATP-binding cassette, subfamily A (ABC1), member 12 [K05646]
  cldn18 (132864805): claudin [K06087]
  cldng (132866301): claudin [K06087]
  cldn31 (132866817): claudin [K06087]
  cldn12 (132867381): claudin [K06087]
  cldn11b (132867828): claudin [K06087]
  cldni (132868940): claudin [K06087]
  132871551: claudin [K06087]
  132871553: claudin [K06087]
  132871555: claudin [K06087]
  cldna (132871556): claudin [K06087]
  132871557: claudin [K06087]
  132871559: claudin [K06087]
  cldn15la (132871882): claudin [K06087]
  cldn26 (132872143): claudin [K06087]
  cldn7b (132873695): claudin [K06087]
  cldn19 (132874330): claudin [K06087]
  cldn15b (132875967): claudin [K06087]
  cldn1 (132881539): claudin [K06087]
  132883039: claudin [K06087]
  cldn10a (132884345): claudin [K06087]
  cldn10d (132884348): claudin [K06087]
  132884476: claudin [K06087]
  cldn34a (132884492): claudin [K06087]
  132887431: claudin [K06087]
  cldn15a (132888288): claudin [K06087]
  cldn7a (132890475): claudin [K06087]
  132891147: claudin [K06087]
  132892107: claudin [K06087]
  132892114: claudin [K06087]
  cldn5a (132893048): claudin [K06087]
  132893810: claudin [K06087]
  132894798: claudin [K06087]
  132895004: claudin [K06087]
  cldn2 (132895069): claudin [K06087]
  132895070: claudin [K06087]
  cldnb (132895500): claudin [K06087]
  132895501: claudin [K06087]
  cldnd (132895502): claudin [K06087]
  132895503: claudin [K06087]
  cldn3d (132895505): claudin [K06087]
  132898785: claudin [K06087]
  132898983: claudin [K06087]
  cldnk (132899935): claudin [K06087]
  cldn15lb (132900154): claudin [K06087]
  cldn35 (132900730): claudin [K06087]
  cldn8.2 (132900945): claudin [K06087]
  cldn8.1 (132900946): claudin [K06087]
  cldn11a (132901086): claudin [K06087]
  132872917: occludin [K06088]
  132872919: occludin [K06088]
  132873577: occludin [K06088]
  si:ch73-61d6.3 (132893476): occludin [K06088]
  132871329: collagen type IV alpha [K06237]
  132871330: collagen type IV alpha [K06237]
  col4a6 (132888021): collagen type IV alpha [K06237]
  col4a5 (132888117): collagen type IV alpha [K06237]
  col4a2 (132891766): collagen type IV alpha [K06237]
  col4a1 (132891767): collagen type IV alpha [K06237]
  col4a3 (132900267): collagen type IV alpha [K06237]
  col4a4 (132900917): collagen type IV alpha [K06237]
  132877029: laminin, alpha 3/5 [K06240]
  lama5 (132896831): laminin, alpha 3/5 [K06240]
  lamb3 (132874525): laminin, beta 3 [K06244]
  lamc2 (132892675): laminin, gamma 2 [K06246]
  itga6b (132866271): integrin alpha 6 [K06485]
  itga6l (132890423): integrin alpha 6 [K06485]
  itga6a (132891887): integrin alpha 6 [K06485]
  itgb4 (132893481): integrin beta 4 [K06525]
  132883696: desmoglein-2.1-like [K07597]
  132883698: desmoglein-2.1-like [K07597]
  col17a1a (132866174): collagen type XVII alpha [K07603]
  col17a1b (132889527): collagen type XVII alpha [K07603]
  krt1-c5 (132872759): keratin, type 1, gene c5 isoform X1 [K07604]
  132869060: prostasin [K08664; EC 3.4.21.-]
  st14 (132864310): (RefSeq) suppressor of tumorigenicity 14 protein isoform X1 [K08670; EC 3.4.21.109]
  st14a (132888063): (RefSeq) ST14 transmembrane serine protease matriptase a [K08670; EC 3.4.21.109]
  st14b (132895491): (RefSeq) ST14 transmembrane serine protease matriptase b isoform X1 [K08670; EC 3.4.21.109]
  ephx2 (132894555): (RefSeq) bifunctional epoxide hydrolase 2 isoform X1 [K08726; EC 3.3.2.10, 3.1.3.76]
  slc27a4 (132873422): solute carrier family 27 (fatty acid transporter), member 1/4 [K08745; EC 6.2.1.-]
  slc27a1a (132900436): solute carrier family 27 (fatty acid transporter), member 1/4 [K08745; EC 6.2.1.-]
  jupa (132899658): junction plakoglobin [K10056]
  132899881: junction plakoglobin [K10056]
  elovl1a (132871919): (RefSeq) elongation of very long chain fatty acids protein 1a [K10247; EC 2.3.1.199]
  elovl1b (132899643): (RefSeq) elongation of very long chain fatty acids protein 1b isoform X1 [K10247; EC 2.3.1.199]
  elovl4a (132886118): (RefSeq) elongation of very long chain fatty acids protein 4a [K10249; EC 2.3.1.199]
  elovl8b (132893446): (RefSeq) ELOVL fatty acid elongase 8b isoform X1 [K10249; EC 2.3.1.199]
  elovl4b (132896129): (RefSeq) elongation of very long chain fatty acids protein 4b [K10249; EC 2.3.1.199]
  dspb (132881517): desmoplakin [K10381]
  dspa (132883589): desmoplakin [K10381]
  dst (132889170): dystonin [K10382]
  evplb (132870673): envoplakin [K10383]
  evpla (132884903): envoplakin [K10383]
  ppl (132868883): periplakin [K10386]
  plecb (132887004): plectin [K10388]
  pleca (132900528): plectin [K10388]
  ppp2r3a (132864499): serine/threonine-protein phosphatase 2A regulatory subunit B'' [K11583]
  ppp2r3b (132891810): serine/threonine-protein phosphatase 2A regulatory subunit B'' [K11583]
  ppp2r3c (132894233): serine/threonine-protein phosphatase 2A regulatory subunit B'' [K11583]
  ppp2r5ea (132883732): serine/threonine-protein phosphatase 2A regulatory subunit B' [K11584]
  ppp2r5a (132883833): serine/threonine-protein phosphatase 2A regulatory subunit B' [K11584]
  ppp2r5cb (132883851): serine/threonine-protein phosphatase 2A regulatory subunit B' [K11584]
  ppp2r5b (132888198): serine/threonine-protein phosphatase 2A regulatory subunit B' [K11584]
  ppp2r5eb (132889080): serine/threonine-protein phosphatase 2A regulatory subunit B' [K11584]
  ppp2r5d (132889249): serine/threonine-protein phosphatase 2A regulatory subunit B' [K11584]
  132894266: serine/threonine-protein phosphatase 2A regulatory subunit B' [K11584]
  pkp2 (132881628): plakophilin 2 [K12642]
  132869118: 1-acylglycerol-3-phosphate O-acyltransferase ABHD5-like [K13699; EC 2.3.1.51]
  abhd5a (132886874): (RefSeq) 1-acylglycerol-3-phosphate O-acyltransferase ABHD5 [K13699; EC 2.3.1.51]
  col7a1 (132884658): collagen type VII alpha [K16628]
  gba2 (132897199): (RefSeq) non-lysosomal glucosylceramidase [K17108; EC 3.2.1.45]
  s100a10a (132870459): protein S100-A10 [K17274]
  s100a10b (132886598): protein S100-A10 [K17274]
  s100a11 (132870963): protein S100-A11/13 [K23765]
  s100u (132870961): protein S100-A16 [K23768]
  si:ch211-105c13.3 (132886608): protein S100-A16 [K23768]
  cers3b (132887662): (RefSeq) ceramide synthase 2 isoform X1 [K24622; EC 2.3.1.297, 2.3.1.298]
  cers3a (132899323): (RefSeq) ceramide synthase 2 [K24622; EC 2.3.1.297, 2.3.1.298]
  kazna (132893230): kazrin [K28344]
  pkp3b (132875088): plakophilin 3 [K28841]
  pkp3a (132881890): plakophilin 3 [K28841]
